Target: Prob1
Organism: Rattus norvegicus (translated from human by orthology)
Identifier: F1M6Z4

Regulation collected from pathway and interaction resources:
- Foxp3 regulates transcription of Prob1 [HTRIdb; PMID 20554955]